# Valine, leucine and isoleucine degradation - Deinococcus taeanensis
KEGG pathway dtae00280
Organism: Deinococcus taeanensis (Prokaryotes > Bacteria > Deinococcota > Deinococcus)
Derived from the reference map by orthology, which does not show that the pathway is active here.
Class: Metabolism > Amino acid metabolism

## Leucine degradation, leucine => acetoacetate + acetyl-CoA (module M00036, partly present)
1. L-Leucine <=> 4-Methyl-2-oxopentanoate. L-Leucine + 2-Oxoglutarate <=> 4-Methyl-2-oxopentanoate + L-Glutamate (R01090, EC 2.6.1.42). Catalysed by branched-chain amino acid aminotransferase: LAJ19_09530.
2. 4-Methyl-2-oxopentanoate + Enzyme N6-(lipoyl)lysine => [Dihydrolipoyllysine-residue (2-methylpropanoyl)transferase] S-(3-methylbutanoyl)dihydrolipoyllysine. 4-Methyl-2-oxopentanoate + Thiamin diphosphate <=> 3-Methyl-1-hydroxybutyl-ThPP + CO2 (R07601, EC 1.2.4.4). Catalysed by 2-oxoisovalerate dehydrogenase E1 component subunit alpha: LAJ19_12950; 2-oxoisovalerate dehydrogenase E1 component subunit beta: LAJ19_12945. Then: 3-Methyl-1-hydroxybutyl-ThPP + Enzyme N6-(lipoyl)lysine <=> [Dihydrolipoyllysine-residue (2-methylpropanoyl)transferase] S-(3-methylbutanoyl)dihydrolipoyllysine + Thiamin diphosphate (R07602, EC 1.2.4.4). Catalysed by 2-oxoisovalerate dehydrogenase E1 component subunit alpha: LAJ19_12950; 2-oxoisovalerate dehydrogenase E1 component subunit beta: LAJ19_12945.
3. [Dihydrolipoyllysine-residue (2-methylpropanoyl)transferase] S-(3-methylbutanoyl)dihydrolipoyllysine => 3-Methylbutanoyl-CoA + Enzyme N6-(dihydrolipoyl)lysine. 3-Methylbutanoyl-CoA + Enzyme N6-(dihydrolipoyl)lysine <=> CoA + [Dihydrolipoyllysine-residue (2-methylpropanoyl)transferase] S-(3-methylbutanoyl)dihydrolipoyllysine (R04097, EC 2.3.1.168). Catalysed by 2-oxoisovalerate dehydrogenase E2 component (dihydrolipoyl transacylase): LAJ19_12935.
4. Enzyme N6-(dihydrolipoyl)lysine => Enzyme N6-(lipoyl)lysine. Enzyme N6-(dihydrolipoyl)lysine + NAD+ <=> Enzyme N6-(lipoyl)lysine + NADH + H+ (R07618, EC 1.8.1.4). Catalysed by dihydrolipoyl dehydrogenase: lpdA (LAJ19_00385), lpdA (LAJ19_12105).
5. From the product of step 3: 3-Methylbutanoyl-CoA => 3-Methylcrotonyl-CoA. 3-Methylbutanoyl-CoA + FAD <=> 3-Methylcrotonyl-CoA + FADH2 (R04095, EC 1.3.8.7). Catalysed by acyl-CoA dehydrogenase: LAJ19_05895, LAJ19_17225, LAJ19_18620.
6. 3-Methylcrotonyl-CoA => 3-Methylglutaconyl-CoA. Reaction R04138. No gene is listed for this step.
7. 3-Methylglutaconyl-CoA <=> (S)-3-Hydroxy-3-methylglutaryl-CoA. Reaction R02085. No gene is listed for this step.
8. (S)-3-Hydroxy-3-methylglutaryl-CoA => Acetoacetate. Reaction R01360. No gene is listed for this step.

## Propanoyl-CoA metabolism, propanoyl-CoA => succinyl-CoA (module M00741, partly present)
1. Propanoyl-CoA => (S)-Methylmalonyl-CoA. Reaction R01859. No gene is listed for this step.
2. (S)-Methylmalonyl-CoA <=> (R)-Methylmalonyl-CoA. (R)-Methylmalonyl-CoA <=> (S)-Methylmalonyl-CoA (R02765, EC 5.1.99.1). Catalysed by methylmalonyl-CoA/ethylmalonyl-CoA epimerase: LAJ19_04685.
3. (R)-Methylmalonyl-CoA <=> Succinyl-CoA (R00833, EC 5.4.99.2). Catalysed by methylmalonyl-CoA mutase: scpA (LAJ19_04200); methylmalonyl-CoA mutase, N-terminal domain: LAJ19_06645; methylmalonyl-CoA mutase, C-terminal domain: LAJ19_03310.

## Further reactions
* L-Leucine <=> 4-Methyl-2-oxopentanoate. L-Leucine + H2O + NAD+ <=> 4-Methyl-2-oxopentanoate + Ammonia + NADH + H+ (R01088, EC 1.4.1.9). Catalysed by leucine dehydrogenase: LAJ19_13175.
* 3-Methyl-2-oxobutanoic acid + Thiamin diphosphate => 2-Methyl-1-hydroxypropyl-ThPP. 3-Methyl-2-oxobutanoic acid + Thiamin diphosphate <=> 2-Methyl-1-hydroxypropyl-ThPP + CO2 (R07599, EC 1.2.4.4). Catalysed by 2-oxoisovalerate dehydrogenase E1 component subunit alpha: LAJ19_12950; 2-oxoisovalerate dehydrogenase E1 component subunit beta: LAJ19_12945.
* 2-Methyl-1-hydroxypropyl-ThPP + Enzyme N6-(lipoyl)lysine <=> [Dihydrolipoyllysine-residue (2-methylpropanoyl)transferase] S-(2-methylpropanoyl)dihydrolipoyllysine + Thiamin diphosphate (R07600, EC 1.2.4.4). Catalysed by 2-oxoisovalerate dehydrogenase E1 component subunit alpha: LAJ19_12950; 2-oxoisovalerate dehydrogenase E1 component subunit beta: LAJ19_12945.
* (S)-3-Methyl-2-oxopentanoic acid + Thiamin diphosphate => 2-Methyl-1-hydroxybutyl-ThPP. (S)-3-Methyl-2-oxopentanoic acid + Thiamin diphosphate <=> 2-Methyl-1-hydroxybutyl-ThPP + CO2 (R07603, EC 1.2.4.4). Catalysed by 2-oxoisovalerate dehydrogenase E1 component subunit alpha: LAJ19_12950; 2-oxoisovalerate dehydrogenase E1 component subunit beta: LAJ19_12945.
* Enzyme N6-(lipoyl)lysine + 2-Methyl-1-hydroxybutyl-ThPP => [Dihydrolipoyllysine-residue (2-methylpropanoyl)transferase] S-(2-methylbutanoyl)dihydrolipoyllysine + Thiamin diphosphate. 2-Methyl-1-hydroxybutyl-ThPP + Enzyme N6-(lipoyl)lysine <=> [Dihydrolipoyllysine-residue (2-methylpropanoyl)transferase] S-(2-methylbutanoyl)dihydrolipoyllysine + Thiamin diphosphate (R07604, EC 1.2.4.4). Catalysed by 2-oxoisovalerate dehydrogenase E1 component subunit alpha: LAJ19_12950; 2-oxoisovalerate dehydrogenase E1 component subunit beta: LAJ19_12945.
* [Dihydrolipoyllysine-residue (2-methylpropanoyl)transferase] S-(2-methylbutanoyl)dihydrolipoyllysine => (S)-2-Methylbutanoyl-CoA + Enzyme N6-(dihydrolipoyl)lysine. (S)-2-Methylbutanoyl-CoA + Enzyme N6-(dihydrolipoyl)lysine <=> CoA + [Dihydrolipoyllysine-residue (2-methylpropanoyl)transferase] S-(2-methylbutanoyl)dihydrolipoyllysine (R03174, EC 2.3.1.168). Catalysed by 2-oxoisovalerate dehydrogenase E2 component (dihydrolipoyl transacylase): LAJ19_12935.
* (S)-2-Methylbutanoyl-CoA => 2-Methylbut-2-enoyl-CoA. (S)-2-Methylbutanoyl-CoA + Acceptor <=> 2-Methylbut-2-enoyl-CoA + Reduced acceptor (R03172, EC 1.3.8.7). Catalysed by acyl-CoA dehydrogenase: LAJ19_05895, LAJ19_17225, LAJ19_18620.
* 2-Methylacetoacetyl-CoA => Propanoyl-CoA + Acetyl-CoA. Propanoyl-CoA + Acetyl-CoA <=> CoA + 2-Methylacetoacetyl-CoA (R00927, EC 2.3.1.16). Catalysed by acetyl-CoA acyltransferase: LAJ19_07670, LAJ19_08935.
* Acetyl-CoA <=> Acetoacetyl-CoA. 2 Acetyl-CoA <=> CoA + Acetoacetyl-CoA (R00238, EC 2.3.1.16, 2.3.1.9). Catalysed by acetyl-CoA C-acetyltransferase: LAJ19_07670, LAJ19_04595, LAJ19_09820; acetyl-CoA acyltransferase: LAJ19_07670, LAJ19_08935.
* [Dihydrolipoyllysine-residue (2-methylpropanoyl)transferase] S-(2-methylpropanoyl)dihydrolipoyllysine => 2-Methylpropanoyl-CoA + Enzyme N6-(dihydrolipoyl)lysine. 2-Methylpropanoyl-CoA + Enzyme N6-(dihydrolipoyl)lysine <=> CoA + [Dihydrolipoyllysine-residue (2-methylpropanoyl)transferase] S-(2-methylpropanoyl)dihydrolipoyllysine (R02662, EC 2.3.1.168). Catalysed by 2-oxoisovalerate dehydrogenase E2 component (dihydrolipoyl transacylase): LAJ19_12935.
* 2-Methylpropanoyl-CoA => 2-Methylprop-2-enoyl-CoA. 2-Methylpropanoyl-CoA + Acceptor <=> 2-Methylprop-2-enoyl-CoA + Reduced acceptor (R02661, EC 1.3.8.7). Catalysed by acyl-CoA dehydrogenase: LAJ19_05895, LAJ19_17225, LAJ19_18620.
* (S)-3-Hydroxyisobutyrate <=> (S)-Methylmalonate semialdehyde. (S)-3-Hydroxyisobutyrate + NAD+ <=> (S)-Methylmalonate semialdehyde + NADH + H+ (R05066, EC 1.1.1.31). Catalysed by 3-hydroxyisobutyrate dehydrogenase: LAJ19_06595.
* (S)-Methylmalonate semialdehyde => Methylmalonate. (S)-Methylmalonate semialdehyde + NAD+ + H2O <=> Methylmalonate + NADH + H+ (R03869, EC 1.2.1.3). Catalysed by aldehyde dehydrogenase (NAD+): LAJ19_11300.
* Acetoacetate <=> Acetoacetyl-CoA. Succinyl-CoA + Acetoacetate <=> Succinate + Acetoacetyl-CoA (R00410, EC 2.8.3.5). Catalysed by 3-oxoacid CoA-transferase: LAJ19_08885.
* L-Valine <=> 3-Methyl-2-oxobutanoic acid. L-Valine + 2-Oxoglutarate <=> 3-Methyl-2-oxobutanoic acid + L-Glutamate (R01214, EC 2.6.1.42). Catalysed by branched-chain amino acid aminotransferase: LAJ19_09530.
* L-Valine <=> 3-Methyl-2-oxobutanoic acid. L-Valine + H2O + NAD+ <=> 3-Methyl-2-oxobutanoic acid + Ammonia + NADH + H+ (R01434, EC 1.4.1.9). Catalysed by leucine dehydrogenase: LAJ19_13175.
* 2-Methyl-3-oxopropanoate => Propanoyl-CoA. 2-Methyl-3-oxopropanoate + CoA + NAD+ <=> Propanoyl-CoA + CO2 + NADH + H+ (R00922, EC 1.2.1.27). Catalysed by malonate-semialdehyde dehydrogenase (acetylating) / methylmalonate-semialdehyde dehydrogenase: LAJ19_19460.
* L-Isoleucine <=> (S)-3-Methyl-2-oxopentanoic acid. L-Isoleucine + 2-Oxoglutarate <=> (S)-3-Methyl-2-oxopentanoic acid + L-Glutamate (R02199, EC 2.6.1.42). Catalysed by branched-chain amino acid aminotransferase: LAJ19_09530.
* L-3-Aminoisobutanoate <=> (S)-Methylmalonate semialdehyde. L-3-Aminoisobutanoate + 2-Oxoglutarate <=> (S)-Methylmalonate semialdehyde + L-Glutamate (R04188, EC 2.6.1.22). Catalysed by 4-aminobutyrate aminotransferase / (S)-3-amino-2-methylpropionate transaminase / 5-aminovalerate transaminase: gabT (LAJ19_15925), gabT (LAJ19_15930).

## Other genes on the map
* LAJ19_08150: CoA transferase subunit
* LAJ19_08125: CoA transferase subunit
